Heme A biosynthesis in Neorhizobium alkalisoli

Class: Porphyrin-containing compound metabolism. Proteins placed by automatic annotation (unreviewed entries).

Sub-pathway: heme A from heme O
Step 1 of 1: heme a synthase (EC 1.17.99.9). Genes: ctaA (FHW37_102329, A0A561R254)
  Fe(II)-heme o + 2 A + H2O = Fe(II)-heme a + 2 AH2 [RHEA:63388]
